# External stimuli response > virus > virus movement > plasmodesmal protein (PDLP)

Organism: Helianthus annuus
Source: MapMan bin assignment (PLAZA 5.0)

Genes assigned to this bin (17):
- HanXRQChr02g0059281
- HanXRQChr04g0108591
- HanXRQChr05g0144931
- HanXRQChr08g0224331
- HanXRQChr09g0258911
- HanXRQChr10g0280651
- HanXRQChr12g0363251
- HanXRQChr12g0363261
- HanXRQChr12g0363271
- HanXRQChr12g0363291
- HanXRQChr12g0363301
- HanXRQChr12g0363311
- HanXRQChr12g0363321
- HanXRQChr14g0434781
- HanXRQChr15g0468231
- HanXRQChr16g0520691
- HanXRQChr17g0567301

Identifier: 26.11.1.1
Parent bin: External stimuli response > virus > virus movement
